Organism: Mycobacterium nonchromogenicum. Proteins placed by automatic annotation (unreviewed entries).

Sub-pathway: succinyl-CoA from 2-oxoglutarate (dehydrogenase route)
Step 1 of 1: dihydrolipoyllysine-residue succinyltransferase (EC 2.3.1.61); oxoglutarate dehydrogenase (succinyl-transferring) (EC 1.2.4.2); 2-oxoglutarate decarboxylase (EC 4.1.1.71); 2-hydroxy-3-oxoadipate synthase (EC 2.2.1.5). Genes: kgd (AWC18_16965, A0A1X1Z2B9)
  N(6)-[(R)-dihydrolipoyl]-L-lysyl-[protein] + succinyl-CoA = N(6)-[(R)-S(8)-succinyldihydrolipoyl]-L-lysyl-[protein] + CoA [RHEA:15213]
  N(6)-[(R)-lipoyl]-L-lysyl-[protein] + 2-oxoglutarate + H(+) = N(6)-[(R)-S(8)-succinyldihydrolipoyl]-L-lysyl-[protein] + CO2 [RHEA:12188]
  2-oxoglutarate + H(+) = succinate semialdehyde + CO2 [RHEA:10524]
  glyoxylate + 2-oxoglutarate + H(+) = 2-hydroxy-3-oxoadipate + CO2 [RHEA:14341]

Sub-pathway: succinate from succinyl-CoA (ligase route)
Step 1 of 1: succinate--CoA ligase (ADP-forming) (EC 6.2.1.5); succinate--CoA ligase (GDP-forming) (EC 6.2.1.4). Genes: sucD (AWC18_02790, A0A1X1ZMS2), sucC (AWC18_02785, A0A1X1ZMX7)
  succinate + ATP + CoA = succinyl-CoA + ADP + phosphate [RHEA:17661]
  GTP + succinate + CoA = succinyl-CoA + GDP + phosphate [RHEA:22120]

Sub-pathway: fumarate from succinate (eukaryal route)
Step 1 of 1: succinate dehydrogenase (EC 1.3.5.1). Genes: AWC18_05335 (A0A1X1ZIL4)
  a quinone + succinate = fumarate + a quinol [RHEA:40523]

Sub-pathway: (S)-malate from fumarate
Step 1 of 1: fumarate hydratase (EC 4.2.1.2). Genes: aspA (AWC18_16670, A0A1X1Z4E5)
  (S)-malate = fumarate + H2O [RHEA:12460]

Sub-pathway: oxaloacetate from (S)-malate (quinone route)
Step 1 of 1: malate dehydrogenase (quinone) (EC 1.1.5.4). Genes: mqo (AWC18_03405, A0A1X1ZN78)
  (S)-malate + a quinone = a quinol + oxaloacetate [RHEA:46012]

Sub-pathway: isocitrate from oxaloacetate
Step 1 of 2: citrate synthase (unknown stereospecificity) (EC 2.3.3.16); citrate (Si)-synthase (EC 2.3.3.1). Genes: AWC18_16475 (A0A1X1Z3Y9), AWC18_06550 (A0A1X1ZGL5)
  oxaloacetate + acetyl-CoA + H2O = citrate + CoA + H(+) [RHEA:16845]
Step 2 of 2: aconitate hydratase (EC 4.2.1.3); 2-methylisocitrate dehydratase (EC 4.2.1.99). Genes: acnA (AWC18_14630, A0A1X1Z6X2), acnA (AWC18_02260, A0A1X1ZP92)
  citrate = D-threo-isocitrate [RHEA:10336]
  (2S,3R)-3-hydroxybutane-1,2,3-tricarboxylate = 2-methyl-cis-aconitate + H2O [RHEA:17941]

Not placed at a step:
Other members. Genes: AWC18_06565 (A0A1X1ZGD5)

Pathway: tricarboxylic acid cycle (carbohydrate metabolism) in Mycobacterium nonchromogenicum.
